L-cysteine biosynthesis in Palleronia salina

Class: Amino-acid biosynthesis. Proteins placed by automatic annotation (unreviewed entries).

Sub-pathway: L-cysteine from L-serine
Step 1 of 2: serine O-acetyltransferase (EC 2.3.1.30). Genes: SAMN04488012_101107 (A0A1M6AFP2)
  L-serine + acetyl-CoA = O-acetyl-L-serine + CoA [RHEA:24560]
